# Homologous recombination - Pseudodesulfovibrio sediminis
KEGG pathway psef03440
Organism: Pseudodesulfovibrio sediminis (Prokaryotes > Bacteria > Thermodesulfobacteriota > Pseudodesulfovibrio)
The steps and any description are KEGG's general ones. This genome's genes are matched to them by orthology.
Class: Genetic Information Processing > Replication and repair

Genes
recJ (PSDVSF_34390): single-stranded-DNA-specific exonuclease RecJ [K07462; EC 3.1.-.-]
ssb (PSDVSF_01370): single-stranded DNA-binding protein [K03111]
recO (PSDVSF_03010): DNA repair protein RecO [K03584]
recR (PSDVSF_05160): recombination protein RecR [K06187]
recA (PSDVSF_15410): protein RecA [K03553]
ruvA (PSDVSF_10700): Holliday junction ATP-dependent DNA helicase RuvA [K03550]
ruvB (PSDVSF_10690): Holliday junction ATP-dependent DNA helicase RuvB [K03551; EC 5.6.2.4]
ruvC (PSDVSF_10720): crossover junction endodeoxyribonuclease RuvC [K01159; EC 3.1.21.10]
recD2 (PSDVSF_05150): ATP-dependent RecD-like DNA helicase [K03581; EC 3.1.11.5]
dnaE (PSDVSF_26450): DNA-directed DNA polymerase [K02337; EC 2.7.7.7]
dnaN (PSDVSF_22780): DNA polymerase III subunit beta [K02338; EC 2.7.7.7]
PSDVSF_05180: DNA polymerase III subunit gamma/tau [K02343; EC 2.7.7.7]
PSDVSF_29080: hypothetical protein [K02340; EC 2.7.7.7]
PSDVSF_11070: DNA polymerase III subunit delta' [K02341; EC 2.7.7.7]
PSDVSF_18180: DNA polymerase III subunit epsilon [K02342; EC 2.7.7.7]
priA (PSDVSF_09110): primosomal protein N' [K04066; EC 5.6.2.4]
